Pyrimidine biosynthesis in Ideonella dechloratans CCUG 30977

Genome GCF_021049305.1 (Betaproteobacteria); 10 of 10 orthologous groups present.

- PyrB, Asparta (COG0540; Hte carbamoyltransferase, catalytic subunit): LRM40_RS13770 (WP_022978854.1, 320 aa)
- PyrC, Dihydroorotase (COG0418; EC 3.5.2.3): LRM40_RS04510 (WP_151124698.1, 346 aa)
  (S)-dihydroorotate + H2O = N-carbamoyl-L-aspartate + H(+)
- AllB, Dihydroorotase (COG0044; EC 3.5.2.3): LRM40_RS04540 (WP_151124692.1, 480 aa), LRM40_RS13765 (WP_151121990.1, 435 aa)
  (S)-dihydroorotate + H2O = N-carbamoyl-L-aspartate + H(+)
- PyrD, Dihydroorotate dehydrogenase (COG0167; EC 1.3.5.2): LRM40_RS04535 (WP_151124693.1, 438 aa), LRM40_RS12445 (WP_151125022.1, 347 aa)
  (S)-dihydroorotate + a quinone = orotate + a quinol
- PyrE, Orotate phosphoribosyltransferase (COG0461; EC 2.4.2.10): LRM40_RS16770 (WP_231067610.1, 224 aa)
  orotidine 5'-phosphate + diphosphate = orotate + 5-phospho-alpha-D-ribose 1-diphosphate
- PyrF, Orotidine-5'-phosphate decarboxylase (COG0284; EC 4.1.1.23): LRM40_RS16490 (WP_151125341.1, 272 aa)
  orotidine 5'-phosphate + H(+) = UMP + CO2
- Adk, Adenylate kinase (COG0563; EC 2.7.4.3): LRM40_RS06400 (WP_211373045.1, 183 aa), LRM40_RS07500 (WP_151122302.1, 180 aa), LRM40_RS10600 (WP_151123082.1, 217 aa)
  AMP + ATP = 2 ADP
- PyrH, Uridylate kinase (COG0528; EC 2.7.4.22): LRM40_RS11010 (WP_151124744.1, 236 aa)
  UMP + ATP = UDP + ADP
- Ndk, Nucleoside diphosphate kinase (COG0105; EC 2.7.4.6): LRM40_RS11125 (WP_151124764.1, 141 aa)
  (1) a ribonucleoside 5'-diphosphate + ATP = a ribonucleoside 5'-triphosphate + ADP. (2) a 2'-deoxyribonucleoside 5'-diphosphate + ATP = a 2'-deoxyribonucleoside 5'-triphosphate + ADP
- PyrG, CTP synthase (UTP-ammonia lyase) (COG0504; EC 6.3.4.2): LRM40_RS11640 (WP_151123418.1, 552 aa)
  UTP + L-glutamine + ATP + H2O = CTP + L-glutamate + ADP + phosphate + 2 H(+)
